# F2r
Organism: Rattus norvegicus (translated from human by orthology)
Modification: phosphorylation
Evidence: text mining, prediction, high-throughput screens or automatic expansion of pathway diagrams; not curated as such by hand; the effect may be indirect

Proteins and sites reported downstream:
Gsk3b: Ser9 [REACH, Sparser; PMID 21320285]
Mapt: Ser573 [REACH, Sparser; PMID 21248138, 22952452, 27023670, 27708431, 32169355, 32747449, 32851560]; Ser667 [REACH, Sparser; PMID 21248138, 27023670, 32169355]
Pard3: Ser144 [REACH; PMID 27462467]; Ser873 [REACH; PMID 27462467]
Pde3a: Ser492 [BEL-Large-Corpus; PMID 19261611]
Ppp1r12a: Thr855 [Sparser; PMID 19064814]
Ptk2: Tyr397 [REACH, Sparser; PMID 19917775]
Src: Tyr419 [REACH; PMID 30758841]